Organism: Actinidia chinensis
Source: MapMan bin assignment (PLAZA 5.0)

Genes assigned to this bin (6):
Actinidia16064, Actinidia10951, Actinidia17535, Actinidia03932, Actinidia33574, Actinidia02704

MapMan bin: Protein homeostasis > ubiquitin-proteasome system > N-degron pathways > Arg/N-degron pathway > N-terminal modification > cysteine oxidase (PCO)
Identifier: 19.2.1.2.1.1
Parent bin: Protein homeostasis > ubiquitin-proteasome system > N-degron pathways > Arg/N-degron pathway > N-terminal modification
